Organism: Cucumis sativus
Source: MapMan bin assignment (MapMan store resource 536)

Component E1 heterodimer (3):
csav3_5g031990 csav3_6g007900 csav3_6g036340

Component E2 (2):
csav3_2g032870, csav3_3g043710

Dihydrolipoamide component E3 (2):
csav3_3g015360, csav3_6g000070

Regulation (2):
csav3_3g015500, csav3_4g025780

MapMan bin: Cellular respiration > pyruvate oxidation > mitochondrial pyruvate dehydrogenase complex
Identifier: 2.2.1
Parent bin: Cellular respiration > pyruvate oxidation
Child terms with annotated genes: Cellular respiration > pyruvate oxidation > mitochondrial pyruvate dehydrogenase complex > component E1 heterodimer (3); Cellular respiration > pyruvate oxidation > mitochondrial pyruvate dehydrogenase complex > component E2 (2); Cellular respiration > pyruvate oxidation > mitochondrial pyruvate dehydrogenase complex > dihydrolipoamide dehydrogenase component E3 (2); Cellular respiration > pyruvate oxidation > mitochondrial pyruvate dehydrogenase complex > regulation (2)
